CRISPR-Cas system in Acidobacterium capsulatum ATCC 51196

Genome GCF_000022565.1 (Acidobacteriota); 6 of 46 orthologous groups present.

- Cas3, CRISPR-Cas type I system-associated endonuclease/helicase Cas3 (COG1203): ACP_RS03770 (WP_015895954.1, 771 aa)
- Cas2, CRISPR/Cas system-associated endoribonuclease Cas2 (COG1343): ACP_RS03735 (WP_015895947.1, 97 aa)
- Cas4, CRISPR/Cas system-associated exonuclease Cas4, RecB family (COG1468): ACP_RS03745 (WP_015895949.1, 233 aa)
- Cas1, CRISPR-Cas system-associated integrase Cas1 (COG1518): ACP_RS03740 (WP_015895948.1, 343 aa)
- Cas7, CRISPR-Cas system type I effector complex subunit Cas7,  RAMP superfamily (COG3649): ACP_RS03750 (WP_015895950.1, 303 aa)
- Cas8c, CRISPR-Cas system type I-C effector complex large subunit Cas8c (COG5941): ACP_RS03755 (WP_238525637.1, 598 aa)
Not found in this genome: Csm5 (COG1332), Cmr4 (COG1336), Csm3 (COG1337), Cas10 (COG1353), Cmr1 (COG1367), Csm2 (COG1421), Csx1 (COG1517), Csm4 (COG1567), Cas6 (COG1583), Cmr6 (COG1604), Cas5 (COG1688), Cmr3 (COG1769), Cas7 (COG1857), Cas3 (COG2254), Cmr5 (COG3337), Csa3 (COG3415), Cas9 (COG3513), Csm6 (COG4006), Cas4 (COG4343), Cas6a (COG5551), Cas10d (COG5930), Cas12a (COG5931), Cas3f (COG5932), Cas5f (COG5933), Cas6e (COG5934), Cas6f (COG5935), Cas7f (COG5936), Cas8a4 (COG5937), Cas8b1 (COG5938), Cas8b2 (COG5939), Cas8b3 (COG5940), Cas8e (COG5942), Cas8f (COG5943), Cas8g1 (COG5944), Csb1gr7 (COG5945), Csb5gr5 (COG5946), Csc1gr5 (COG5947), Csc2gr7 (COG5948), Cse2gr11 (COG5949), Csx10gr5 (COG5950)
